Pathway: Propanoate metabolism - Parvularcula bermudensis
KEGG pathway pbr00640
Organism: Parvularcula bermudensis (Prokaryotes > Bacteria > Alphaproteobacteria > Parvularcula)
Derived from the reference map by orthology, which does not show that the pathway is active here.
Only part of this genome's gene assignments is listed here.
Class: Metabolism > Carbohydrate metabolism

Reactions
  Propenoyl-CoA <=> 3-Hydroxypropionyl-CoA. 3-Hydroxypropionyl-CoA <=> Propenoyl-CoA + H2O (R03045, EC 4.2.1.17). Catalysed by 3-hydroxyacyl-CoA dehydrogenase / enoyl-CoA hydratase / 3-hydroxybutyryl-CoA epimerase: PB2503_07067.
  Oxaloacetate + Propanoyl-CoA <=> 2-Methylcitrate. 2-Methylcitrate + CoA <=> Propanoyl-CoA + Oxaloacetate + H2O (R00931, EC 2.3.3.5). Catalysed by 2-methylcitrate synthase: PB2503_07042.
  2-Methylcitrate => (Z)-But-2-ene-1,2,3-tricarboxylate. 2-Methylcitrate <=> (Z)-But-2-ene-1,2,3-tricarboxylate + H2O (R04424, EC 4.2.1.79). Catalysed by 2-methylcitrate dehydratase: PB2503_03107.
  (Z)-But-2-ene-1,2,3-tricarboxylate <=> (2S,3R)-3-Hydroxybutane-1,2,3-tricarboxylate. (2S,3R)-3-Hydroxybutane-1,2,3-tricarboxylate <=> (Z)-But-2-ene-1,2,3-tricarboxylate + H2O (R04425, EC 4.2.1.99). Catalysed by aconitate hydratase A / 2-methylisocitrate dehydratase: PB2503_04032.
  (2S,3R)-3-Hydroxybutane-1,2,3-tricarboxylate <=> Succinate. (2S,3R)-3-Hydroxybutane-1,2,3-tricarboxylate <=> Pyruvate + Succinate (R00409, EC 4.1.3.30). Catalysed by isocitrate/methylisocitrate lyase: PB2503_04902; methylisocitrate lyase: PB2503_03102.
  Propanoyl-CoA <=> Propionyladenylate. Propionyladenylate + CoA <=> AMP + Propanoyl-CoA (R00926, EC 6.2.1.1). Catalysed by acetyl-CoA synthetase: PB2503_09149, PB2503_09194.
  Propionyladenylate <=> Propanoate. ATP + Propanoate <=> Diphosphate + Propionyladenylate (R01354, EC 6.2.1.1). Catalysed by acetyl-CoA synthetase: PB2503_09149, PB2503_09194.
  Enzyme N6-(dihydrolipoyl)lysine => Enzyme N6-(lipoyl)lysine. Enzyme N6-(dihydrolipoyl)lysine + NAD+ <=> Enzyme N6-(lipoyl)lysine + NADH + H+ (R07618, EC 1.8.1.4). Catalysed by dihydrolipoyl dehydrogenase: PB2503_04767, PB2503_08859, PB2503_08934.
  beta-Alanine <=> 3-Oxopropanoate. beta-Alanine + 2-Oxoglutarate <=> 3-Oxopropanoate + L-Glutamate (R00908, EC 2.6.1.19). Catalysed by 4-aminobutyrate aminotransferase / (S)-3-amino-2-methylpropionate transaminase / 5-aminovalerate transaminase: PB2503_06917.
  Acetyl-CoA => Malonyl-CoA. ATP + Acetyl-CoA + HCO3- <=> ADP + Orthophosphate + Malonyl-CoA (R00742, EC 6.4.1.2). Catalysed by acetyl-CoA carboxylase, biotin carboxylase subunit: PB2503_09759; acetyl-CoA carboxylase carboxyl transferase subunit alpha: PB2503_09599; acetyl-CoA carboxylase carboxyl transferase subunit beta: PB2503_04582.
  Succinate <=> Succinyl-CoA. ATP + Succinate + CoA <=> ADP + Orthophosphate + Succinyl-CoA (R00405, EC 6.2.1.5). Catalysed by succinyl-CoA synthetase alpha subunit: PB2503_10054; succinyl-CoA synthetase beta subunit: PB2503_10354.
